One subsystem of 16bestgem Ectocarpus crouaniorum 2c MALE, a genome-scale metabolic model of Ectocarpus crouaniorum: 3 reactions and 20 genes.

1. RXN0-1132
   a [pyruvate dehydrogenase E2 protein] N6-dihydrolipoyl-L-lysine + NAD+ → a [pyruvate dehydrogenase E2 protein] N6-lipoyl-L-lysine + NADH + H+  (cytosol)
   Genes: (E_crouaniorum_2c_M_contig2_5427_1) or (E_crouaniorum_2c_M_contig13_2595_1) or (E_crouaniorum_2c_M_contig1_187_1) or (E_crouaniorum_2c_M_contig13_2368_1)

2. RXN0-1134
   pyruvate + a [pyruvate dehydrogenase E2 protein] N6-lipoyl-L-lysine + H+ → a [pyruvate dehydrogenase E2 protein] N6-S-acetyldihydrolipoyl-L-lysine + CO2  (cytosol)
   Genes: (E_crouaniorum_2c_M_contig46_13170_1) or (E_crouaniorum_2c_M_contig2_5427_1) or (E_crouaniorum_2c_M_contig24_7270_1) or (E_crouaniorum_2c_M_contig2_5101_1) or (E_crouaniorum_2c_M_contig1_732_1) or (E_crouaniorum_2c_M_contig29_8442_1) or (E_crouaniorum_2c_M_contig48_13502_1)

3. Dihydrolipoamide S-acetyltransferase
   CoA + a [pyruvate dehydrogenase E2 protein] N6-S-acetyldihydrolipoyl-L-lysine → acetyl-CoA + a [pyruvate dehydrogenase E2 protein] N6-dihydrolipoyl-L-lysine  (cytosol)
   Genes: (E_crouaniorum_2c_M_contig23_6906_1) or (E_crouaniorum_2c_M_contig13_2578_1) or (E_crouaniorum_2c_M_contig67_16074_1) or (E_crouaniorum_2c_M_contig28_8371_1) or (E_crouaniorum_2c_M_contig58_15082_1) or (E_crouaniorum_2c_M_contig48_13502_1) or (E_crouaniorum_2c_M_contig7_16151_1) or (E_crouaniorum_2c_M_contig23_6907_1) or (E_crouaniorum_2c_M_contig4_12142_1) or (E_crouaniorum_2c_M_contig21_6190_1) or (E_crouaniorum_2c_M_contig5_13791_1)

Genes: E_crouaniorum_2c_M_contig2_5427_1, E_crouaniorum_2c_M_contig13_2595_1, E_crouaniorum_2c_M_contig1_187_1, E_crouaniorum_2c_M_contig13_2368_1, E_crouaniorum_2c_M_contig23_6906_1, E_crouaniorum_2c_M_contig13_2578_1, E_crouaniorum_2c_M_contig67_16074_1, E_crouaniorum_2c_M_contig28_8371_1, E_crouaniorum_2c_M_contig58_15082_1, E_crouaniorum_2c_M_contig48_13502_1, E_crouaniorum_2c_M_contig7_16151_1, E_crouaniorum_2c_M_contig23_6907_1, E_crouaniorum_2c_M_contig4_12142_1, E_crouaniorum_2c_M_contig21_6190_1, E_crouaniorum_2c_M_contig5_13791_1, E_crouaniorum_2c_M_contig46_13170_1, E_crouaniorum_2c_M_contig24_7270_1, E_crouaniorum_2c_M_contig2_5101_1, E_crouaniorum_2c_M_contig1_732_1, E_crouaniorum_2c_M_contig29_8442_1

Subsystem: pyruvate decarboxylation to acetyl CoA